Photosynthesis > photophosphorylation > photosystem II > assembly > assembly factor (LPA2)
Musa acuminata, MapMan bin assignment (PLAZA 5.0)

Identifier: 1.1.1.3.2
Parent bin: Photosynthesis > photophosphorylation > photosystem II > assembly

Genes assigned to this bin (1):
- Ma01_g03520
